# Pentose and glucuronate interconversions - Azospirillum sp. TSH100
KEGG pathway azs00040
Organism: Azospirillum sp. TSH100 (Prokaryotes > Bacteria > Alphaproteobacteria > Azospirillum)
Genes are placed on KEGG's reference pathway by orthology. The organism may not use every step.
Class: Metabolism > Carbohydrate metabolism

Glucuronate degradation, glucuronate => pyruvate + glyceraldehyde-3P (module M00061, complete in this genome)
1. D-Glucuronate <=> D-Fructuronate (R01482, EC 5.3.1.12). Catalysed by glucuronate isomerase: uxaC (E6C72_27905).
2. D-Fructuronate <=> D-Mannonate. D-Mannonate + NAD+ <=> D-Fructuronate + NADH + H+ (R02454, EC 1.1.1.57). Catalysed by fructuronate reductase: E6C72_14070, E6C72_29635.
3. D-Mannonate <=> 2-Dehydro-3-deoxy-D-gluconate. D-Mannonate <=> 2-Dehydro-3-deoxy-D-gluconate + H2O (R05606, EC 4.2.1.8). Catalysed by mannonate dehydratase: uxuA (E6C72_14075), E6C72_22620, uxuA (E6C72_29660).
4. 2-Dehydro-3-deoxy-D-gluconate <=> 2-Dehydro-3-deoxy-6-phospho-D-gluconate. ATP + 2-Dehydro-3-deoxy-D-gluconate <=> ADP + 2-Dehydro-3-deoxy-6-phospho-D-gluconate (R01541, EC 2.7.1.45). Catalysed by 2-dehydro-3-deoxygluconokinase: E6C72_27920.
5. 2-Dehydro-3-deoxy-6-phospho-D-gluconate <=> Pyruvate + D-Glyceraldehyde 3-phosphate. 2-Dehydro-3-deoxy-6-phospho-D-gluconate <=> D-Glyceraldehyde 3-phosphate + Pyruvate (R05605, EC 4.1.2.14). Catalysed by 2-dehydro-3-deoxyphosphogluconate aldolase / (4S)-4-hydroxy-2-oxoglutarate aldolase: E6C72_29710.

Further reactions
* UDP-glucose <=> UDP-glucuronate. UDP-glucose + H2O + 2 NAD+ <=> UDP-glucuronate + 2 NADH + 2 H+ (R00286, EC 1.1.1.22). Catalysed by UDPglucose 6-dehydrogenase: E6C72_25965.
* D-Xylulose <=> D-Xylulose 5-phosphate. ATP + D-Xylulose <=> ADP + D-Xylulose 5-phosphate (R01639, EC 2.7.1.17). Catalysed by xylulokinase: xylB (E6C72_22000).
* D-Glucose 1-phosphate => UDP-glucose. UTP + D-Glucose 1-phosphate <=> Diphosphate + UDP-glucose (R00289, EC 2.7.7.9). Catalysed by UTP--glucose-1-phosphate uridylyltransferase: galU (E6C72_25960).
* D-Galacturonate <=> D-Tagaturonate (R01983, EC 5.3.1.12). Catalysed by glucuronate isomerase: uxaC.
* D-Tagaturonate => D-Altronate. D-Altronate + NAD+ <=> D-Tagaturonate + NADH + H+ (R02555, EC 1.1.1.58). Catalysed by tagaturonate reductase: E6C72_19845.
* L-Gulonate <=> D-Fructuronate. L-Gulonate + NAD+ <=> D-Fructuronate + NADH + H+ (R10848, EC 1.1.1.380). Catalysed by L-gulonate 5-dehydrogenase: E6C72_29640.
* L-Xylulose <=> L-Lyxose (R01906, EC 5.3.1.-). Catalysed by L-rhamnose isomerase / sugar isomerase: rhaI (E6C72_14515).
* D-Xylonolactone <=> D-Xylonate. D-Xylonolactone + H2O <=> D-Xylonate (R02427, EC 3.1.1.110). Catalysed by xylono-1,5-lactonase: E6C72_28395.
* D-Xylonate <=> 2-Dehydro-3-deoxy-D-xylonate. D-Xylonate <=> 2-Dehydro-3-deoxy-D-xylonate + H2O (R02429, EC 4.2.1.82). Catalysed by xylonate dehydratase: E6C72_28430.
* 2,5-Dioxopentanoate => 2-Oxoglutarate. 2,5-Dioxopentanoate + NADP+ + H2O <=> 2-Oxoglutarate + NADPH + H+ (R00264, EC 1.2.1.26). Catalysed by 2,5-dioxopentanoate dehydrogenase: E6C72_22600, E6C72_28385.
* D-Xylose <=> D-Xylulose (R01432, EC 5.3.1.5). Catalysed by xylose isomerase: xylA (E6C72_22005).
* 5-Dehydro-4-deoxy-D-glucuronate <=> (4S)-4,6-Dihydroxy-2,5-dioxohexanoate (R04383, EC 5.3.1.17). Catalysed by 4-deoxy-L-threo-5-hexosulose-uronate ketol-isomerase: kduI (E6C72_27885).
* 4-Deoxy-L-threo-hex-4-enopyranuronate <=> 5-Dehydro-4-deoxy-D-glucuronate (R13196, EC 4.2.99.25). Catalysed by unsaturated pyranuronate lyase: E6C72_27895.
* 2-Dehydro-3-deoxy-D-gluconate <=> (4S)-4,6-Dihydroxy-2,5-dioxohexanoate. 2-Dehydro-3-deoxy-D-gluconate + NAD+ <=> (4S)-4,6-Dihydroxy-2,5-dioxohexanoate + NADH + H+ (R01542, EC 1.1.1.127). Catalysed by 2-dehydro-3-deoxy-D-gluconate 5-dehydrogenase: kduD (E6C72_27890).
* D-Ribulose 5-phosphate <=> D-Xylulose 5-phosphate (R01529, EC 5.1.3.1). Catalysed by ribulose-phosphate 3-epimerase: E6C72_10810.
* D-Ribulose <=> D-Ribulose 5-phosphate. ATP + D-Ribulose <=> ADP + D-Ribulose 5-phosphate (R01526, EC 2.7.1.47). Catalysed by D-ribulokinase: E6C72_22295.
* D-Ribulose 1-phosphate <=> Glycerone phosphate + Glycolaldehyde (R12696, EC 4.1.2.17). Catalysed by L-fuculose-phosphate aldolase: E6C72_07670.

Modules complete in this genome
* Glucuronate degradation, glucuronate => pyruvate + glyceraldehyde-3P (M00061)
